A KEGG organism pathway
Organism: Arthrobacter sunyaminii (Prokaryotes > Bacteria > Actinomycetota > Arthrobacter)
Derived from the reference map by orthology, which does not show that the pathway is active here.

Genes:
- ssb (KG104_11660): single-stranded DNA-binding protein [K03111]
- KG104_17730: single-stranded DNA-binding protein [K03111]
- recF (KG104_00020): DNA replication/repair protein RecF [K03629]
- recO (KG104_10335): DNA repair protein RecO [K03584]
- recR (KG104_01120): recombination mediator RecR [K06187]
- recA (KG104_06220): recombinase RecA [K03553]
- polA (KG104_09965): DNA polymerase I [K02335; EC 2.7.7.7]
- ruvA (KG104_10795): Holliday junction branch migration protein RuvA [K03550]
- ruvB (KG104_10790): Holliday junction branch migration DNA helicase RuvB [K03551; EC 5.6.2.4]
- ruvC (KG104_10800): crossover junction endodeoxyribonuclease RuvC [K01159; EC 3.1.21.10]
- KG104_12145: ATP-dependent DNA helicase RecG [K03655; EC 5.6.2.4]
- dnaE (KG104_06895): DNA polymerase III subunit alpha [K02337; EC 2.7.7.7]
- dnaN (KG104_00010): DNA polymerase III subunit beta [K02338; EC 2.7.7.7]
- KG104_01125: DNA polymerase III subunit gamma and tau [K02343; EC 2.7.7.7]
- holA (KG104_10420): DNA polymerase III subunit delta [K02340; EC 2.7.7.7]
- KG104_02110: DNA polymerase III subunit delta' [K02341; EC 2.7.7.7]
- KG104_03135: hypothetical protein [K02342; EC 2.7.7.7]
- KG104_12650: exonuclease [K02342; EC 2.7.7.7]
- KG104_13560: 3'-5' exonuclease [K02342; EC 2.7.7.7]
- KG104_10560: primosomal protein N' [K04066; EC 5.6.2.4]

This pathway is Homologous recombination - Arthrobacter sunyaminii.
KEGG pathway asun03440
Class: Genetic Information Processing > Replication and repair
